Lipoprotein biosynthesis (signal peptide cleavage) in Chryseobacterium potabilaquae

Class: Protein modification. Proteins placed by automatic annotation (unreviewed entries).

Other members. Genes: lspA (CHRY9293_01575, A0A6N4X7E8)
